A KEGG organism pathway
Organism: Marinagarivorans cellulosilyticus (Prokaryotes > Bacteria > other Gammaproteobacteria > Marinagarivorans)
Projected from a reference pathway through KEGG orthologs, so not all of it need apply to this organism.
Only part of this genome's gene assignments is listed here.

## Reactions
- Urea => CO2. Urea + H2O <=> CO2 + 2 Ammonia (R00131, EC 3.5.1.5). Catalysed by urease subunit alpha: MARGE09_P1604; urease subunit beta: MARGE09_P1603; urease subunit gamma: MARGE09_P1602.
- Urea => Urea-1-carboxylate. ATP + Urea + HCO3- <=> ADP + Orthophosphate + Urea-1-carboxylate (R00774, EC 6.3.4.6). Catalysed by urea/guanidine carboxylase: MARGE09_P3957.
- Urea-1-carboxylate => CO2. Urea-1-carboxylate + H2O <=> 2 CO2 + 2 Ammonia (R00005, EC 3.5.1.54). Catalysed by allophanate hydrolase: MARGE09_P3958.
- Urea => HCO3-. Urea + 2 H2O <=> HCO3- + 2 Ammonia (R13420, EC 3.5.1.5). Catalysed by urease subunit alpha: MARGE09_P1604; urease subunit beta: MARGE09_P1603; urease subunit gamma: MARGE09_P1602.
- ATP + Guanidine + HCO3- <=> ADP + Orthophosphate + Carboxyguanidine (R13626, EC 6.3.4.26). Catalysed by urea/guanidine carboxylase: MARGE09_P3957.

The pathway described above: Atrazine degradation - Marinagarivorans cellulosilyticus
KEGG pathway marq00791
Class: Metabolism > Xenobiotics biodegradation and metabolism
